A KEGG organism pathway
Organism: Drosophila virilis (Eukaryotes > Animals > Insects > Diptera)
Derived from the reference map by orthology, which does not show that the pathway is active here.

## Interactions and regulation (reference wiring, genes placed by orthology)
- Key: -> activation, -| inhibition, => induced expression, =| repressed expression, --- binding, -+- dissociation, ..> indirect effect, -/- lost interaction, ... state change.
- Nfs1 -> Uba4
- Urm1 -> Uba4

## Genes
- Nfs1 (6628926): cysteine desulfurase, mitochondrial [K04487; EC 2.8.1.7]
- Urm1 (6622693): ubiquitin-related modifier 1 homolog [K12161]
- Uba4 (6628147): adenylyltransferase and sulfurtransferase MOCS3 [K11996; EC 2.7.7.80, 2.8.1.11]
- Ctu1 (6626387): cytoplasmic tRNA 2-thiolation protein 1 [K14168; EC 2.7.7.-]
- Mocs2A (26530491): molybdopterin synthase sulfur carrier subunit [K21232]

The pathway described above: Sulfur relay system - Drosophila virilis
KEGG pathway dvi04122
Class: Genetic Information Processing > Folding, sorting and degradation

Ubiquitin and ubiquitin-like proteins (Ubls) are signalling messengers that control many cellular functions, such as cell proliferation, apoptosis, and DNA repair. It is suggested that Ub-protein modification evolved from prokaryotic sulfurtransfer systems. Molybdenum cofactor (Moco) and thiamin are sulfur-containing cofactors whose biosynthesis includes a key sulfur transfer step that uses unique sulfur carrier proteins, MoaD and ThiS. Ubiquitin, MoaD, and ThiS are all structurally related proteins whose C-termini are activated through adenylation by homologous E1-like enzymes. s2T biosynthesis may share similar chemistry with Moco and thiamin synthesis. In Saccharomyces cerevisiae, Urm1 and Uba4 function as part of a ubl protein conjugation system, though they have sequence homology to bacterial sulfur-transfer enzymes and the ability to function in sulfur transfer.
